Cellular respiration > oxidative phosphorylation > alternative NAD(P)H dehydrogenase activities > type-II NAD(P)H dehydrogenase activities > NAD(P)H dehydrogenase (NDB)
Helianthus annuus, MapMan bin assignment (PLAZA 5.0)

Identifier: 2.4.2.1.2
Parent bin: Cellular respiration > oxidative phosphorylation > alternative NAD(P)H dehydrogenase activities > type-II NAD(P)H dehydrogenase activities

Genes assigned to this bin (7):
- HanXRQChr13g0420111
- HanXRQChr12g0375501
- HanXRQChr05g0159621
- HanXRQChr01g0005071
- HanXRQChr17g0542191
- HanXRQChr17g0542181
- HanXRQChr06g0171011
